EMBL GEMs Rhodohalobacter halophilus JZ3C29: Starch metabolism
Organism: Rhodohalobacter halophilus JZ3C29
3 reactions and 2 genes.
The model file names no subsystems; reactions are grouped by the subsystem or pathway that their identifiers have in BiGG, VMH, KEGG or MetaCyc, so a group may be only a fragment of its pathway.

1. Starch hydrolysis by alpha-1,4-amylase and alpha-1,6 pullulanase (AMYe)
   499 H2O + Starch n=1200 repeat units (300 repeat units amylose, 900 repeat units amylopectin, corresponds to potatoe starch) → 100 D-Glucose + 100 Maltose + 300 Maltotriose  (extracellular space)
   Genes: WP_069130457.1 and WP_083750214.1

2. Amylose hydrolysis by alpha-1,4-amylase (AMYLe)
   199 H2O + Amylose (n=300 repeat units, alpha-1,4-glc) → 100 D-Glucose + 100 Maltose  (extracellular space)
   Genes: WP_069130457.1

3. Pullulane hydrolysis by alpha-1,6 pullulanase and ? (PULLe)
   399 H2O + Pullulan (n=1200 repeat units, alpha-1,4 and alph-1,6 bounds) → 400 Maltotriose  (extracellular space)
   Genes: WP_083750214.1